L-methionine biosynthesis via de novo pathway in Halorubrum cibi

Class: Amino-acid biosynthesis. Proteins placed by automatic annotation (unreviewed entries).

Sub-pathway: L-homoserine from L-aspartate
Step 1 of 3: aspartate kinase (EC 2.7.2.4). Genes: SAMN06264867_10136 (A0A521AB80)
  L-aspartate + ATP = 4-phospho-L-aspartate + ADP [RHEA:23776]

Sub-pathway: O-acetyl-L-homoserine from L-homoserine
Step 1 of 1: homoserine O-acetyltransferase (EC 2.3.1.31). Genes: metXA (SAMN06264867_10421, A0A521C8I2)
  L-homoserine + acetyl-CoA = O-acetyl-L-homoserine + CoA [RHEA:13701]

Not placed at a step:
Other members. Genes: SAMN06264867_101151 (A0A521AHE3), metE (SAMN06264867_101505, A0A521AZV4)
